Organism: Cereibacter ovatus. Proteins placed by automatic annotation (unreviewed entries).

Sub-pathway: L-ornithine and urea from L-arginine
Step 1 of 1: arginase (EC 3.5.3.1). Genes: SAMN05878503_101234 (A0A285CJ17)
  L-arginine + H2O = urea + L-ornithine [RHEA:20569]

Pathway: urea cycle (nitrogen metabolism) in Cereibacter ovatus.
